A KEGG organism pathway
Organism: Oncorhynchus mykiss (rainbow trout) (Eukaryotes > Animals > Fishes > other Teleostei)
Projected from a reference pathway through KEGG orthologs, so not all of it need apply to this organism.

Reaction sequence 1
1) D-Fructose 6-phosphate => D-Glucosamine 6-phosphate. L-Glutamine + D-Fructose 6-phosphate <=> L-Glutamate + D-Glucosamine 6-phosphate (R00768, EC 2.6.1.16). Catalysed by glutamine---fructose-6-phosphate transaminase (isomerizing): 110488607, 110504813, gfpt2 (110510205), 110525654, 110536024.
2) D-Glucosamine 6-phosphate => N-Acetyl-D-glucosamine 6-phosphate. Acetyl-CoA + D-Glucosamine 6-phosphate <=> CoA + N-Acetyl-D-glucosamine 6-phosphate (R02058, EC 2.3.1.4). Catalysed by glucosamine-phosphate N-acetyltransferase: gnpnat1 (110505229).
3) N-Acetyl-D-glucosamine 6-phosphate <=> N-Acetyl-alpha-D-glucosamine 1-phosphate (R08193, EC 5.4.2.3). Catalysed by phosphoacetylglucosamine mutase: pgm3 (110522324).
4) N-Acetyl-alpha-D-glucosamine 1-phosphate => UDP-N-acetyl-alpha-D-glucosamine. UTP + N-Acetyl-alpha-D-glucosamine 1-phosphate <=> Diphosphate + UDP-N-acetyl-alpha-D-glucosamine (R00416, EC 2.7.7.23). Catalysed by UDP-N-acetylglucosamine/UDP-N-acetylgalactosamine diphosphorylase: 110521690, uap1l1 (110523263), 110524574.

Reaction sequence 2
1) alpha-D-Glucose => alpha-D-Glucose 6-phosphate. ATP + alpha-D-Glucose <=> ADP + alpha-D-Glucose 6-phosphate (R01786, EC 2.7.1.1, 2.7.1.2). Catalysed by hexokinase: 100136279, 110485868, 110499407, hk1 (110502729), hkdc1 (110502730), hk2 (110525863), 110536248, 110537523; glucokinase: gk (100135866), 110536311.
2) alpha-D-Glucose 6-phosphate <=> D-Glucose 1-phosphate. D-Glucose 1-phosphate <=> alpha-D-Glucose 6-phosphate (R00959, EC 5.4.2.2). Catalysed by phosphoglucomutase: 110521805, pgm1 (110524734), 110530019; phosphoglucomutase / phosphopentomutase: pgm2 (110518262).
3) D-Glucose 1-phosphate <=> UDP-glucose. UTP + D-Glucose 1-phosphate <=> Diphosphate + UDP-glucose (R00289, EC 2.7.7.9). Catalysed by UTP--glucose-1-phosphate uridylyltransferase: 110486011, 110493726, 110531757, ugp2b (118943941).

Reaction sequence 3
1) D-Mannose => D-Mannose 6-phosphate. ATP + D-Mannose <=> ADP + D-Mannose 6-phosphate (R01326, EC 2.7.1.1). Catalysed by hexokinase: 100136279, 110485868, 110499407, hk1, hkdc1, hk2, 110536248, 110537523.
2) D-Mannose 6-phosphate <=> D-Mannose 1-phosphate (R01818, EC 5.4.2.8). Catalysed by phosphomannomutase: pmm1 (110486421), 110514760, pmm2 (110517593), 110538367.
3) D-Mannose 1-phosphate <=> GDP-mannose. GTP + D-Mannose 1-phosphate <=> Diphosphate + GDP-mannose (R00885, EC 2.7.7.13). Catalysed by mannose-1-phosphate guanylyltransferase: 110501540, 110520030, gmppb (110528640).

Reaction sequence 4
1) alpha-D-Galactose => alpha-D-Galactose 1-phosphate. ATP + alpha-D-Galactose <=> ADP + alpha-D-Galactose 1-phosphate (R01092, EC 2.7.1.6). Catalysed by galactokinase: galk1 (110491332).
2) alpha-D-Galactose 1-phosphate <=> UDP-alpha-D-galactose. UDP-glucose + alpha-D-Galactose 1-phosphate <=> D-Glucose 1-phosphate + UDP-alpha-D-galactose (R00955, EC 2.7.7.12). Catalysed by UDPglucose--hexose-1-phosphate uridylyltransferase: galt (110536858).

Reaction sequence 5
1) L-Fucose => L-Fucose 1-phosphate. ATP + L-Fucose <=> ADP + L-Fucose 1-phosphate (R03161, EC 2.7.1.52). Catalysed by fucokinase: fcsk (110490736).
2) L-Fucose 1-phosphate <=> GDP-L-fucose. GTP + L-Fucose 1-phosphate <=> Diphosphate + GDP-L-fucose (R01951, EC 2.7.7.30). Catalysed by fucose-1-phosphate guanylyltransferase: fpgt (110524057).

Reaction sequence 6 (genes listed for only part of it)
1) UDP-glucose => UDP-glucuronate. UDP-glucose + H2O + 2 NAD+ <=> UDP-glucuronate + 2 NADH + 2 H+ (R00286, EC 1.1.1.22). Catalysed by UDPglucose 6-dehydrogenase: 110510099, 110518820, 110534110, 118936829.
2) UDP-glucuronate => UDP-D-xylose. UDP-glucuronate <=> UDP-D-xylose + CO2 (R01384, EC 4.1.1.35). Catalysed by UDP-glucuronate decarboxylase: uxs1 (110520548).
3) UDP-D-xylose <=> UDP-L-arabinose. Reaction R01473. No gene is listed for this step.

Further reactions
N-Acetyl-alpha-D-galactosamine 1-phosphate <=> UDP-N-acetyl-D-galactosamine. UTP + N-Acetyl-alpha-D-galactosamine 1-phosphate <=> Diphosphate + UDP-N-acetyl-D-galactosamine (R10183, EC 2.7.7.83). Catalysed by UDP-N-acetylglucosamine/UDP-N-acetylgalactosamine diphosphorylase: 110521690, uap1l1, 110524574.
N-Acetyl-D-glucosamine => N-Acetyl-D-glucosamine 6-phosphate. ATP + N-Acetyl-D-glucosamine <=> ADP + N-Acetyl-D-glucosamine 6-phosphate (R01201, EC 2.7.1.59). Catalysed by N-acetylglucosamine kinase: nagk (110531409).
D-Fructose 6-phosphate <=> D-Mannose 6-phosphate. D-Mannose 6-phosphate <=> D-Fructose 6-phosphate (R00772, EC 5.3.1.8). Catalysed by mannose-6-phosphate isomerase: mpi (110491879).
UDP-glucose <=> UDP-alpha-D-galactose (R00291, EC 5.1.3.2). Catalysed by UDP-glucose 4-epimerase: gale (100305343), 110505424.
D-Glucuronate => D-Glucuronate 1-phosphate. ATP + D-Glucuronate <=> ADP + D-Glucuronate 1-phosphate (R01476, EC 2.7.1.43). Catalysed by glucuronokinase: gkup (110503760).
D-Glucosamine 6-phosphate => D-Fructose 6-phosphate. D-Glucosamine 6-phosphate + H2O <=> D-Fructose 6-phosphate + Ammonia (R00765, EC 3.5.99.6). Catalysed by glucosamine-6-phosphate deaminase: gnpi (100305299), 110497790, 110504547.
UDP-N-acetyl-alpha-D-glucosamine => Chitin. UDP-N-acetyl-alpha-D-glucosamine + Chitin <=> UDP + Chitin (R02335, EC 2.4.1.16). Catalysed by chitin synthase: 110487593, 110499397, 110502717.
Chitin => N-Acetyl-D-glucosamine. Chitin + H2O <=> N-Acetyl-D-glucosamine + Chitin (R01206, EC 3.2.1.14). Catalysed by chitinase: chi (100136076), 100301636, 110492092, 110494061, 110494062, 110494068, 110528357, chia.1 (110528358), 110532456, 118936244, 118939549.
N-Acetyl-D-glucosamine <=> N-Acetyl-D-mannosamine (R01207, EC 5.1.3.8). Catalysed by N-acylglucosamine 2-epimerase: renbp (110491897).
N-Acetyl-D-mannosamine => N-Acetyl-D-mannosamine 6-phosphate. ATP + N-Acetyl-D-mannosamine <=> ADP + N-Acetyl-D-mannosamine 6-phosphate (R02705, EC 2.7.1.60). Catalysed by bifunctional UDP-N-acetylglucosamine 2-epimerase / N-acetylmannosamine kinase: 110498664, gne (110534456).
N-Acetyl-D-glucosamine 6-phosphate => D-Glucosamine 6-phosphate. N-Acetyl-D-glucosamine 6-phosphate + H2O <=> D-Glucosamine 6-phosphate + Acetate (R02059, EC 3.5.1.25). Catalysed by N-acetylglucosamine-6-phosphate deacetylase: amdhd2 (110537881).
D-Glucosamine => D-Glucosamine 6-phosphate. ATP + D-Glucosamine <=> ADP + D-Glucosamine 6-phosphate (R01961, EC 2.7.1.1). Catalysed by hexokinase: 100136279, 110485868, 110499407, hk1, hkdc1, hk2, 110536248, 110537523.
Chitin => Chitobiose. Chitin + H2O <=> Chitobiose + Chitin (R02334, EC 3.2.1.14). Catalysed by chitinase: chi, 100301636, 110492092, 110494061, 110494062, 110494068, 110528357, chia.1, 110532456, 118936244, 118939549.
Chitobiose => N-Acetyl-D-glucosamine. Chitobiose + H2O <=> 2 N-Acetyl-D-glucosamine (R00022, EC 3.2.1.52). Catalysed by hexosaminidase: hexa (110501501), hexb (110509581), 110523365.
alpha-D-Glucose 6-phosphate <=> beta-D-Fructose 6-phosphate (R02740, EC 5.3.1.9). Catalysed by glucose-6-phosphate isomerase: gpia (110499257), gpib (110506724), 110526588.
alpha-D-Glucose 6-phosphate <=> D-Fructose 6-phosphate (R13199, EC 5.3.1.9). Catalysed by glucose-6-phosphate isomerase: gpia, gpib, 110526588.
D-Fructose => D-Fructose 6-phosphate. ATP + D-Fructose <=> ADP + D-Fructose 6-phosphate (R00760, EC 2.7.1.1). Catalysed by hexokinase: 100136279, 110485868, 110499407, hk1, hkdc1, hk2, 110536248, 110537523.
N-Acetyl-D-galactosamine => N-Acetyl-alpha-D-galactosamine 1-phosphate. N-Acetyl-D-galactosamine + ATP <=> N-Acetyl-alpha-D-galactosamine 1-phosphate + ADP (R08967, EC 2.7.1.157). Catalysed by N-acetylgalactosamine kinase: galk2 (110500811).

Name of this pathway: Amino sugar and nucleotide sugar metabolism - Oncorhynchus mykiss (rainbow trout)
KEGG pathway omy00520
Class: Metabolism > Glycan biosynthesis and metabolism

Modules complete in this genome
UDP-Glc biosynthesis, Glc => UDP-Glc (M00549)
UDP-Gal biosynthesis, Gal => UDP-Gal (M00554)
UDP-GlcNAc biosynthesis, eukaryotes, Fru-6P => UDP-GlcNAc (M00892)
UDP-GlcNAc biosynthesis, GlcNAc => UDP-GlcNAc (M01003)
GDP-Man biosynthesis, Man => GDP-Man (M01015)
GDP-L-Fuc biosynthesis, L-Fuc => GDP-L-Fuc (M01001)
GDP-Man biosynthesis, Fru-6P => GDP-Man (M01000)
